One subsystem of AGORA2 Brachyspira aalborgi PC4226IV, a genome-scale metabolic model of Brachyspira aalborgi PC4226IV, version 2.01: 18 reactions and 4 genes.

- L-alanyl-L-aspartate + H2O <=> L-alanine + L-aspartate in the cytosol. Hydrolysis of L-alanyl-L-aspartate (EC 3.4.11.23), encoded by Brachyspira_aalborgi_PC4226IV__.RAST.CDS.1981 or Brachyspira_aalborgi_PC4226IV__.RAST.CDS.2152 or Brachyspira_aalborgi_PC4226IV__.RAST.CDS.353 or Brachyspira_aalborgi_PC4226IV__.RAST.CDS.674. MetaNetX MNXR63966.
- L-alanyl-L-glutamine + H2O <=> L-alanine + L-glutamine in the cytosol. Hydrolysis of L-alanyl-L-glutamine (EC 3.4.11.23), encoded by Brachyspira_aalborgi_PC4226IV__.RAST.CDS.1981 or Brachyspira_aalborgi_PC4226IV__.RAST.CDS.2152 or Brachyspira_aalborgi_PC4226IV__.RAST.CDS.353 or Brachyspira_aalborgi_PC4226IV__.RAST.CDS.674. MetaNetX MNXR63967.
- L-alanyl-L-glutamate + H2O <=> L-alanine + L-glutamate in the cytosol. Hydrolysis of L-alanyl-L-glutamate (EC 3.4.11.23), encoded by Brachyspira_aalborgi_PC4226IV__.RAST.CDS.1981 or Brachyspira_aalborgi_PC4226IV__.RAST.CDS.2152 or Brachyspira_aalborgi_PC4226IV__.RAST.CDS.353 or Brachyspira_aalborgi_PC4226IV__.RAST.CDS.674. MetaNetX MNXR46338.
- L-alanylglycine + H2O <=> L-alanine + Glycine in the cytosol. Hydrolysis of L-alanylglycine (EC 3.4.11.23), encoded by Brachyspira_aalborgi_PC4226IV__.RAST.CDS.1981 or Brachyspira_aalborgi_PC4226IV__.RAST.CDS.2152 or Brachyspira_aalborgi_PC4226IV__.RAST.CDS.353 or Brachyspira_aalborgi_PC4226IV__.RAST.CDS.674. MetaNetX MNXR63968.
- L-alanyl-L-histidine + H2O <=> L-alanine + L-histidine in the cytosol. Hydrolysis of L-alanyl-L-histidine (EC 3.4.11.23), encoded by Brachyspira_aalborgi_PC4226IV__.RAST.CDS.1981 or Brachyspira_aalborgi_PC4226IV__.RAST.CDS.2152 or Brachyspira_aalborgi_PC4226IV__.RAST.CDS.353 or Brachyspira_aalborgi_PC4226IV__.RAST.CDS.674. MetaNetX MNXR63969.
- L-alanyl-L-leucine + H2O <=> L-alanine + L-leucine in the cytosol. Hydrolysis of L-alanyl-L-leucine (EC 3.4.11.23), encoded by Brachyspira_aalborgi_PC4226IV__.RAST.CDS.1981 or Brachyspira_aalborgi_PC4226IV__.RAST.CDS.2152 or Brachyspira_aalborgi_PC4226IV__.RAST.CDS.353 or Brachyspira_aalborgi_PC4226IV__.RAST.CDS.674. MetaNetX MNXR14387.
- L-alanyl-L-threonine + H2O <=> L-alanine + L-threonine in the cytosol. Hydrolysis of L-alanyl-L-threonine (EC 3.4.11.23), encoded by Brachyspira_aalborgi_PC4226IV__.RAST.CDS.1981 or Brachyspira_aalborgi_PC4226IV__.RAST.CDS.2152 or Brachyspira_aalborgi_PC4226IV__.RAST.CDS.353 or Brachyspira_aalborgi_PC4226IV__.RAST.CDS.674. MetaNetX MNXR80879.
- H2O + L-methionyl-L-alanine <=> L-alanine + L-methionine in the cytosol. Hydrolysis of L-methionyl-L-alanine (EC 3.4.11.23), encoded by Brachyspira_aalborgi_PC4226IV__.RAST.CDS.1981 or Brachyspira_aalborgi_PC4226IV__.RAST.CDS.2152 or Brachyspira_aalborgi_PC4226IV__.RAST.CDS.353 or Brachyspira_aalborgi_PC4226IV__.RAST.CDS.674. MetaNetX MNXR80876.
- Glycyl-L-methionine + H2O <=> Glycine + L-methionine in the cytosol. Hydrolysis of Glycyl-L-methionine (EC 3.4.11.23), encoded by Brachyspira_aalborgi_PC4226IV__.RAST.CDS.1981 or Brachyspira_aalborgi_PC4226IV__.RAST.CDS.2152 or Brachyspira_aalborgi_PC4226IV__.RAST.CDS.353 or Brachyspira_aalborgi_PC4226IV__.RAST.CDS.674. MetaNetX MNXR63965.
- Glycyl-L-asparagine + H2O <=> L-asparagine + Glycine in the cytosol. Hydrolysis of Glycyl-L-asparagine (EC 3.4.11.23), encoded by Brachyspira_aalborgi_PC4226IV__.RAST.CDS.1981 or Brachyspira_aalborgi_PC4226IV__.RAST.CDS.2152 or Brachyspira_aalborgi_PC4226IV__.RAST.CDS.353 or Brachyspira_aalborgi_PC4226IV__.RAST.CDS.674. MetaNetX MNXR63971.
- Glycyl-L-aspartate + H2O <=> L-aspartate + Glycine in the cytosol. Hydrolysis of Glycyl-L-aspartate (EC 3.4.11.23), encoded by Brachyspira_aalborgi_PC4226IV__.RAST.CDS.1981 or Brachyspira_aalborgi_PC4226IV__.RAST.CDS.2152 or Brachyspira_aalborgi_PC4226IV__.RAST.CDS.353 or Brachyspira_aalborgi_PC4226IV__.RAST.CDS.674. MetaNetX MNXR63975.
- Glycyl-L-glutamine + H2O <=> L-glutamine + Glycine in the cytosol. Hydrolysis of Glycyl-L-glutamine (EC 3.4.11.23), encoded by Brachyspira_aalborgi_PC4226IV__.RAST.CDS.1981 or Brachyspira_aalborgi_PC4226IV__.RAST.CDS.2152 or Brachyspira_aalborgi_PC4226IV__.RAST.CDS.353 or Brachyspira_aalborgi_PC4226IV__.RAST.CDS.674. MetaNetX MNXR63972.
- Glycyl-L-glutamate + H2O <=> L-glutamate + Glycine in the cytosol. Hydrolysis of Glycyl-L-glutamate (EC 3.4.11.23), encoded by Brachyspira_aalborgi_PC4226IV__.RAST.CDS.1981 or Brachyspira_aalborgi_PC4226IV__.RAST.CDS.2152 or Brachyspira_aalborgi_PC4226IV__.RAST.CDS.353 or Brachyspira_aalborgi_PC4226IV__.RAST.CDS.674. MetaNetX MNXR63973.
- Glycylleucine + H2O <=> Glycine + L-leucine in the cytosol. Hydrolysis of Glycylleucine (EC 3.4.11.2), encoded by Brachyspira_aalborgi_PC4226IV__.RAST.CDS.1981 or Brachyspira_aalborgi_PC4226IV__.RAST.CDS.2152 or Brachyspira_aalborgi_PC4226IV__.RAST.CDS.353 or Brachyspira_aalborgi_PC4226IV__.RAST.CDS.674. MetaNetX MNXR100349.
- Glycylphenylalanine + H2O <=> Glycine + L-phenylalanine in the cytosol. Hydrolysis of Glycylphenylalanine (EC 3.4.11.2), encoded by Brachyspira_aalborgi_PC4226IV__.RAST.CDS.1981 or Brachyspira_aalborgi_PC4226IV__.RAST.CDS.2152 or Brachyspira_aalborgi_PC4226IV__.RAST.CDS.353 or Brachyspira_aalborgi_PC4226IV__.RAST.CDS.674. MetaNetX MNXR100357.
- Glycylproline + H2O <=> Glycine + L-proline in the cytosol. Hydrolysis of Prolylglycine (EC 3.4.13.18), encoded by Brachyspira_aalborgi_PC4226IV__.RAST.CDS.1981 or Brachyspira_aalborgi_PC4226IV__.RAST.CDS.2152 or Brachyspira_aalborgi_PC4226IV__.RAST.CDS.353 or Brachyspira_aalborgi_PC4226IV__.RAST.CDS.674. MetaNetX MNXR100360.
- Glycyl-L-tyrosine + H2O <=> Glycine + L-tyrosine in the cytosol. Hydrolysis of Glycyl-L-tyrosine (EC 3.4.11.23), encoded by Brachyspira_aalborgi_PC4226IV__.RAST.CDS.1981 or Brachyspira_aalborgi_PC4226IV__.RAST.CDS.2152 or Brachyspira_aalborgi_PC4226IV__.RAST.CDS.353 or Brachyspira_aalborgi_PC4226IV__.RAST.CDS.674. MetaNetX MNXR29607.
- Gly-Cys + H2O => L-cysteine + Glycine in the cytosol. Gly-Cys aminopeptidase, encoded by Brachyspira_aalborgi_PC4226IV__.RAST.CDS.1981 or Brachyspira_aalborgi_PC4226IV__.RAST.CDS.2152 or Brachyspira_aalborgi_PC4226IV__.RAST.CDS.353 or Brachyspira_aalborgi_PC4226IV__.RAST.CDS.674. MetaNetX MNXR29604.

Subsystem: Peptide metabolism